BOLA3: predicted functional interactions
Reactome functional interaction network. Organism: Homo sapiens.

BOLA3 has a predicted functional interaction (classifier score) with BOLA1 (0.88), GLRX3 (0.92), GLRX5 (0.93), NDUFAB1 (0.93), NFU1 (0.94).